# RNA biosynthesis > transcriptional regulation > transcription factor (ELF3)

Organism: Oropetium thomaeum
Source: MapMan bin assignment (PLAZA 5.0)

Genes assigned to this bin (2):
- Ot_Chr5_g04072
- Ot_Chr3_g23950

Identifier: 15.5.27
Parent bin: RNA biosynthesis > transcriptional regulation
